MapMan bin: Protein homeostasis > protein repair > protein-L-isoaspartate methyltransferase
Species: Fragaria vesca
Database: MapMan bin assignment (PLAZA 5.0)
Identifier: 19.5.1
Parent bin: Protein homeostasis > protein repair

Genes assigned to this bin (1):
- FvH4_5g06670
